Pentose phosphate pathway in Cryomorphaceae bacterium ECT2AJA-044

Genome GCA_017798125.1 (Bacteroidota); 3 of 8 orthologous groups present.

- Rpe, Ribulose-5-phosphate 3-epimerase (COG0036; EC 5.1.3.1): HZ996_06430 (QTN38798.1, 215 aa)
- RpiB, Ribose 5-phosphate isomerase B (COG0698; EC 5.3.1.6): HZ996_03440 (QTN38231.1, 143 aa)
- TalB, Transaldolase (COG0176; EC 2.2.1.2): HZ996_12445 (QTN39918.1, 218 aa)
Not found in this genome: Zwf (COG0364), Pgl (COG0363), Gnd (COG0362), RpiA (COG0120), TktA (COG0021)
